gala-series glycosphingolipids biosynthesis in Pleurocladia lacustris
Subsystem of phaeogem Pleurocladia lacustris, a genome-scale metabolic model of Pleurocladia lacustris. It holds 4 reactions and 19 genes.

reaction | equation | compartment | EC | gene rule | PMID
N-acylsphingosine galactosyltransferase | a sphingosine ceramide + UDP-α-D-galactose => UDP + a β-D-galactosyl-N-acylsphingosine + H+ | cytosol | - | P_lacustris_contig204_5929_1 | -
RXN-18301 | 3'-phosphoadenylyl-sulfate + a β-D-galactosyl-N-acylsphingosine => a galactosylceramide sulfate + adenosine 3',5'-bisphosphate + H+ | cytosol | - | (P_lacustris_contig276_8138_1) or (P_lacustris_contig780_14400_1) or (P_lacustris_contig312_8723_1) or (P_lacustris_contig277_8143_1) or (P_lacustris_contig286_8307_1) or (P_lacustris_contig1396_2755_1 and P_lacustris_contig1465_3184_1) or (P_lacustris_contig628_12824_1) or (P_lacustris_contig628_12823_1) or (P_lacustris_contig286_8308_1) or (P_lacustris_contig312_8724_1) or (P_lacustris_contig312_8725_1) or (P_lacustris_contig176_4682_1) or (P_lacustris_contig628_12823_1 and P_lacustris_contig312_8724_1) or (P_lacustris_contig334_9054_1) or (P_lacustris_contig277_8143_1 and P_lacustris_contig312_8723_1) or (P_lacustris_contig780_14400_1 and P_lacustris_contig286_8307_1 and P_lacustris_contig286_8308_1) | -
RXN-18302 | UDP-α-D-galactose + a β-D-galactosyl-N-acylsphingosine => H+ + a digalactosylceramide + UDP | cytosol | - | (P_lacustris_contig522_11622_1) or (P_lacustris_contig202_5847_1) or (P_lacustris_contig522_11621_1) or (P_lacustris_contig633_12891_1) | -
3'-Phosphoadenylylsulfate:digalactosylceramide 3'-sulfotransferase | 3'-phosphoadenylyl-sulfate + a digalactosylceramide => a digalactosylceramide sulfate + adenosine 3',5'-bisphosphate + H+ | cytosol | - | (P_lacustris_contig628_12823_1 and P_lacustris_contig312_8724_1) or (P_lacustris_contig312_8723_1) or (P_lacustris_contig1396_2755_1 and P_lacustris_contig1465_3184_1) or (P_lacustris_contig276_8138_1) or (P_lacustris_contig780_14400_1) or (P_lacustris_contig277_8143_1) or (P_lacustris_contig286_8307_1) or (P_lacustris_contig628_12824_1) or (P_lacustris_contig286_8308_1) or (P_lacustris_contig628_12823_1) or (P_lacustris_contig312_8724_1) or (P_lacustris_contig312_8725_1) or (P_lacustris_contig176_4682_1) or (P_lacustris_contig334_9054_1) or (P_lacustris_contig277_8143_1 and P_lacustris_contig312_8723_1) or (P_lacustris_contig780_14400_1 and P_lacustris_contig286_8307_1 and P_lacustris_contig286_8308_1) | -

Genes: P_lacustris_contig204_5929_1, P_lacustris_contig276_8138_1, P_lacustris_contig780_14400_1, P_lacustris_contig312_8723_1, P_lacustris_contig277_8143_1, P_lacustris_contig286_8307_1, P_lacustris_contig1396_2755_1, P_lacustris_contig1465_3184_1, P_lacustris_contig628_12824_1, P_lacustris_contig628_12823_1, P_lacustris_contig286_8308_1, P_lacustris_contig312_8724_1, P_lacustris_contig312_8725_1, P_lacustris_contig176_4682_1, P_lacustris_contig334_9054_1, P_lacustris_contig522_11622_1, P_lacustris_contig202_5847_1, P_lacustris_contig522_11621_1, P_lacustris_contig633_12891_1